One subsystem of Photobacterium_phosphoreum_S49_bc44_testmultiplegenomes (TheMEMOLab/SalmonMicrobialGenomeAtlas_SMGA), a genome-scale metabolic model of Photobacterium phosphoreum: 3 reactions and 10 genes.
The model file names no subsystems; reactions are grouped by the subsystem or pathway that their identifiers have in BiGG, VMH, KEGG or MetaCyc, so a group may be only a fragment of its pathway.

reaction | equation | compartment | EC | gene rule | PMID
thiosulfate cyanide sulfurtranserase | Thiosulfate + Hydrogen cyanide <-> H+ + Sulfite + Thiocyanate | cytosol | 2.8.1.1 | (Photobacterium_phosphoreum_S49_bc44__testmultiplegenomes.RAST.CDS.3116 or Photobacterium_phosphoreum_S49_bc44__testmultiplegenomes.RAST.CDS.422 or Photobacterium_phosphoreum_S49_bc44__testmultiplegenomes.RAST.CDS.3117) or Photobacterium_phosphoreum_S49_bc44__testmultiplegenomes.RAST.CDS.2029 | -
hydrogen sulfide NADP plus oxidoreductase | 3 H+ + 3 Nicotinamide adenine dinucleotide phosphate - reduced + Sulfite -> 3 H2O + 3 Nicotinamide adenine dinucleotide phosphate + Hydrogen sulfide | cytosol | 1.8.1.2, 1.8.2.2 | (Photobacterium_phosphoreum_S49_bc44__testmultiplegenomes.RAST.CDS.1617 or Photobacterium_phosphoreum_S49_bc44__testmultiplegenomes.RAST.CDS.1618) and (Photobacterium_phosphoreum_S49_bc44__testmultiplegenomes.RAST.CDS.1619 or Photobacterium_phosphoreum_S49_bc44__testmultiplegenomes.RAST.CDS.1620) | -
adenosine 3 5 bisphosphate sulfite oxidized thioredoxin oxidoreductase 3 phosphoadenosine 5 phosphosulfate forming | 3'-Phosphoadenylyl sulfate + Reduced thioredoxin -> H+ + Adenosine 3',5'-bisphosphate + Sulfite + Oxidized thioredoxin | cytosol | 1.8.4.8 | Photobacterium_phosphoreum_S49_bc44__testmultiplegenomes.RAST.CDS.1616 or Photobacterium_phosphoreum_S49_bc44__testmultiplegenomes.RAST.CDS.1977 | -

Genes: Photobacterium_phosphoreum_S49_bc44__testmultiplegenomes.RAST.CDS.1617, Photobacterium_phosphoreum_S49_bc44__testmultiplegenomes.RAST.CDS.1618, Photobacterium_phosphoreum_S49_bc44__testmultiplegenomes.RAST.CDS.1619, Photobacterium_phosphoreum_S49_bc44__testmultiplegenomes.RAST.CDS.1620, Photobacterium_phosphoreum_S49_bc44__testmultiplegenomes.RAST.CDS.3116, Photobacterium_phosphoreum_S49_bc44__testmultiplegenomes.RAST.CDS.422, Photobacterium_phosphoreum_S49_bc44__testmultiplegenomes.RAST.CDS.3117, Photobacterium_phosphoreum_S49_bc44__testmultiplegenomes.RAST.CDS.2029, Photobacterium_phosphoreum_S49_bc44__testmultiplegenomes.RAST.CDS.1616, Photobacterium_phosphoreum_S49_bc44__testmultiplegenomes.RAST.CDS.1977

Subsystem: Sulfur metabolism